Selenocompound metabolism in unclassified Candidatus Gastranaerophilales (metagenomic species pangenome msp_1023)
Subsystem of Gut microbiome atlas model msp_1023, a genome-scale metabolic model of unclassified Candidatus Gastranaerophilales (metagenomic species pangenome msp_1023). It holds 3 reactions.
The model file names no subsystems; reactions are grouped by the subsystem or pathway that their identifiers have in BiGG, VMH, KEGG or MetaCyc, so a group may be only a fragment of its pathway.

1. Selenomethionine methanethiol-lyase (deaminating) (rxn03263), EC 4.4.1.11
   H2O + Selenomethionine <=> NH3 + 2-Oxobutyrate + Methaneselenol  (cytosol)

2. Hydrogen selenide:NADP+ oxidoreductase (rxn11571), EC 1.8.1.-
   3 NADPH + 3 H+ + Selenite => 3 H2O + 3 NADP + Selenide  (cytosol)

3. ATP:selenide, water phosphotransferase (rxn02569), EC 2.7.9.3
   H2O + ATP + Selenide <=> Phosphate + AMP + 2 H+ + Selenophosphate  (cytosol)